A KEGG organism pathway
Organism: Methylobacter arcticus (Prokaryotes > Bacteria > other Gammaproteobacteria > Methylobacter)
Projected from a reference pathway through KEGG orthologs, so not all of it need apply to this organism.
Only part of this genome's gene assignments is listed here.

## Reactions
* L-Methionine => S-Adenosyl-L-methionine. Orthophosphate + Diphosphate + S-Adenosyl-L-methionine <=> ATP + L-Methionine + H2O (R00177, EC 2.5.1.6). Catalysed by S-adenosylmethionine synthetase: metK (ABXJ76_17575).
* Tetrahydrofolate <=> 5,10-Methylenetetrahydrofolate. [Protein]-S8-aminomethyldihydrolipoyllysine + Tetrahydrofolate <=> Dihydrolipoylprotein + 5,10-Methylenetetrahydrofolate + Ammonia (R04125, EC 2.1.2.10). Catalysed by glycine cleavage system T protein (aminomethyltransferase): gcvT (ABXJ76_03745).
* 5,10-Methenyltetrahydrofolate => Folinic acid. Folinic acid <=> 5,10-Methenyltetrahydrofolate + H2O (R02300, EC 2.1.2.10). Catalysed by glycine cleavage system T protein (aminomethyltransferase): gcvT.

This pathway is One carbon pool by folate - Methylobacter arcticus.
KEGG pathway maac00670
Class: Metabolism > Metabolism of cofactors and vitamins
